Pathway: Oxidative phosphorylation - Polaribacter litorisediminis
KEGG pathway plit00190
Organism: Polaribacter litorisediminis (Prokaryotes > Bacteria > Bacteroidota > Polaribacter)
Projected from a reference pathway through KEGG orthologs, so not all of it need apply to this organism.
Class: Metabolism > Energy metabolism

Reactions
- Succinate + Quinone => Fumarate + Hydroquinone. Quinone + Succinate <=> Hydroquinone + Fumarate (R02164, EC 1.3.5.1). Catalysed by succinate dehydrogenase flavoprotein subunit: K8354_14770, K8354_16570; succinate dehydrogenase iron-sulfur subunit: K8354_14775, K8354_16575; succinate dehydrogenase cytochrome b subunit: K8354_14765, K8354_16565.

Other genes on the map
- K8354_01600: NAD(P)/FAD-dependent oxidoreductase [K03885; EC 1.6.5.9]
- cyoE (K8354_11755): heme o synthase [K02257; EC 2.5.1.141]
- K8354_11740: cytochrome C oxidase subunit IV family protein [K02277; EC 7.1.1.9]
- K8354_11745: cytochrome c oxidase subunit 3 [K02276; EC 7.1.1.9]
- K8354_11750: cytochrome c oxidase subunit 3 [K02276; EC 7.1.1.9]
- K8354_14450: cbb3-type cytochrome c oxidase subunit I [K02274; EC 7.1.1.9]
- K8354_14455: cytochrome c oxidase subunit II [K02275; EC 7.1.1.9]
- K8354_11455: COX15/CtaA family protein [K02259; EC 1.17.99.9]
- ccoN (K8354_05810): cytochrome-c oxidase, cbb3-type subunit I [K15862; EC 7.1.1.9]
- K8354_05815: c-type cytochrome [K00406]
- atpA (K8354_15300): F0F1 ATP synthase subunit alpha [K02111; EC 7.1.2.2, 7.2.2.1]
- K8354_18150: alternate F1F0 ATPase, F1 subunit alpha [K02111; EC 7.1.2.2, 7.2.2.1]
- atpD (K8354_00045): F0F1 ATP synthase subunit beta [K02112; EC 7.1.2.2, 7.2.2.1]
- atpD (K8354_18115): F0F1 ATP synthase subunit beta [K02112; EC 7.1.2.2, 7.2.2.1]
- atpG (K8354_15290): ATP synthase F1 subunit gamma [K02115]
- K8354_18155: F0F1 ATP synthase subunit gamma [K02115]
- atpH (K8354_15305): ATP synthase F1 subunit delta [K02113]
- K8354_00050: F0F1 ATP synthase subunit epsilon [K02114]
- K8354_18120: F0F1 ATP synthase subunit epsilon [K02114]
- atpB (K8354_15320): F0F1 ATP synthase subunit A [K02108]
- K8354_18135: F0F1 ATP synthase subunit A [K02108]
- K8354_15310: F0F1 ATP synthase subunit B [K02109]
- K8354_18145: hypothetical protein [K02109]
- atpE (K8354_15315): ATP synthase F0 subunit C [K02110]
- K8354_18140: F0F1 ATP synthase subunit C [K02110]
- K8354_12375: inorganic diphosphatase [K01507; EC 3.6.1.1]
- ppk2 (K8354_04810): polyphosphate kinase 2 [K22468; EC 2.7.4.34]
- ppk2 (K8354_04815): polyphosphate kinase 2 [K22468; EC 2.7.4.34]
- ppk2 (K8354_16510): polyphosphate kinase 2 [K22468; EC 2.7.4.34]

Modules complete in this genome
- Cytochrome c oxidase, prokaryotes (M00155)
- F-type ATPase, prokaryotes and chloroplasts (M00157)
